# Nucleotide metabolism > purines > ribonucleotide (RN) anabolism > N-succinyl 5-aminoimidazole-4-carboxamide RN synthase

Organism: Lactuca sativa
Source: MapMan bin assignment (PLAZA 5.0)

Genes assigned to this bin (1):
- Lsat_1_v5_gn_1_2520

Identifier: 6.1.1.7
Parent bin: Nucleotide metabolism > purines > ribonucleotide (RN) anabolism
